Organism: Cenchrus purpureus
Source: MapMan bin assignment (PLAZA 5.0)

Genes assigned to this bin (9):
GWHGAORA020953, GWHGAORA046622, GWHGAORA036721, GWHGAORA020842, GWHGAORA063476, GWHGAORA046609, GWHGAORA056567, GWHGAORA016661, GWHGAORA009905

MapMan bin: Protein biosynthesis > ribosome biogenesis > small ribosomal subunit (SSU) > SSU processome > pre-40S ribosomal subunit nuclear assembly > MPP10 module > assembly factor (Imp3)
Identifier: 17.1.3.2.1.1.1
Parent bin: Protein biosynthesis > ribosome biogenesis > small ribosomal subunit (SSU) > SSU processome > pre-40S ribosomal subunit nuclear assembly > MPP10 module
